# Taurine and hypotaurine metabolism - Lysobacter antibioticus ATCC 29479
KEGG pathway laq00430
Organism: Lysobacter antibioticus ATCC 29479 (Prokaryotes > Bacteria > other Gammaproteobacteria > Lysobacter)
Projected from a reference pathway through KEGG orthologs, so not all of it need apply to this organism.
Class: Metabolism > Metabolism of other amino acids

## Reactions
  2-Oxoglutarate + Taurine => L-Glutamate + Sulfoacetaldehyde. Taurine + 2-Oxoglutarate <=> Sulfoacetaldehyde + L-Glutamate (R01684, EC 2.6.1.55). Catalysed by taurine---2-oxoglutarate transaminase: GLA29479_2303.
  L-Glutamate => 2-Oxoglutarate. L-Glutamate + NAD+ + H2O <=> 2-Oxoglutarate + Ammonia + NADH + H+ (R00243, EC 1.4.1.2). Catalysed by glutamate dehydrogenase: GLA29479_1117.
  Taurine => 5-L-Glutamyl-taurine. (5-L-Glutamyl)-peptide + Taurine <=> Peptide + 5-L-Glutamyl-taurine (R01687, EC 2.3.2.2). Catalysed by gamma-glutamyltranspeptidase / glutathione hydrolase: ggt (GLA29479_509), ggt (GLA29479_3238).
  L-Alanine <=> Pyruvate. L-Alanine + NAD+ + H2O <=> Pyruvate + Ammonia + NADH + H+ (R00396, EC 1.4.1.1). Catalysed by alanine dehydrogenase: ald (GLA29479_1856).
